Mitosis

Organism: Oryza officinalis
Source: Plant Reactome R-OOF-9640713; GO: mitotic cell cycle (GO:0000278)

Inferred computationally, by protein orthology, from the curated rice pathway; names of forms and residue numbers follow that pathway's proteins.

Part of: Cell cycle
Sub-pathways:
- G1 phase (followed by: G1/S transition)
- G1/S transition (followed by: S phase)
- S phase

Members (sub-pathways included) (115): OfLcomp117148_c0_seq1, OfLcomp12735_c0_seq1, OfLcomp12931_c0_seq1, OfLcomp13761_c0_seq1, OfLcomp13800_c0_seq1, OfLcomp13800_c0_seq10, OfLcomp13800_c0_seq11, OfLcomp13800_c0_seq12, OfLcomp13800_c0_seq13, OfLcomp13800_c0_seq14, OfLcomp13800_c0_seq15, OfLcomp13800_c0_seq16, OfLcomp13800_c0_seq17, OfLcomp13800_c0_seq18, OfLcomp13800_c0_seq2, OfLcomp13800_c0_seq4, OfLcomp13800_c0_seq5, OfLcomp13800_c0_seq6, OfLcomp13800_c0_seq7, OfLcomp13800_c0_seq8, OfLcomp13800_c0_seq9, OfLcomp14265_c0_seq1, OfLcomp14265_c0_seq2, OfLcomp14265_c0_seq3, OfLcomp152430_c0_seq1, OfLcomp15382_c0_seq1, OfLcomp15670_c0_seq1, OfLcomp160264_c0_seq1, OfLcomp160792_c0_seq1, OfLcomp16104_c0_seq1, OfLcomp161650_c0_seq1, OfLcomp16284_c0_seq1, OfLcomp16284_c0_seq2, OfLcomp16284_c0_seq3, OfLcomp16284_c0_seq4, OfLcomp16284_c0_seq5, OfLcomp16284_c0_seq6, OfLcomp16646_c0_seq1, OfLcomp17219_c0_seq1, OfLcomp17219_c0_seq2, OfLcomp201402_c0_seq1, OfLcomp20515_c0_seq2, OfLcomp20892_c1_seq10, OfLcomp20892_c1_seq3, OfLcomp20892_c1_seq4, OfLcomp20892_c1_seq5, OfLcomp20892_c1_seq9, OfLcomp2159_c0_seq1, OfLcomp21692_c0_seq1, OfLcomp22516_c0_seq1, OfLcomp22516_c0_seq2, OfLcomp22516_c0_seq3, OfLcomp22516_c0_seq4, OfLcomp233641_c0_seq1, OfLcomp237938_c0_seq1, OfLcomp23900_c0_seq1, OfLcomp23900_c0_seq2, OfLcomp23900_c0_seq3, OfLcomp23900_c0_seq4, OfLcomp23900_c0_seq5, OfLcomp24969_c0_seq1, OfLcomp24969_c0_seq2, OfLcomp24969_c0_seq3, OfLcomp24969_c0_seq4, OfLcomp25311_c0_seq1, OfLcomp258159_c0_seq1, OfLcomp27742_c0_seq2, OfLcomp30328_c0_seq1, OfLcomp309277_c0_seq1, OfLcomp33525_c0_seq1, OfLcomp34855_c0_seq1, OfLcomp34855_c0_seq2, OfLcomp34855_c0_seq3, OfLcomp34855_c0_seq4, OfLcomp37151_c0_seq1, OfLcomp37151_c0_seq11, OfLcomp37151_c0_seq12, OfLcomp37151_c0_seq13, OfLcomp37151_c0_seq14, OfLcomp37151_c0_seq15, OfLcomp37151_c0_seq16, OfLcomp37151_c0_seq2, OfLcomp37151_c0_seq3, OfLcomp37151_c0_seq4, OfLcomp37151_c0_seq5, OfLcomp37151_c0_seq6, OfLcomp37151_c0_seq7, OfLcomp37151_c0_seq8, OfLcomp37960_c0_seq1, OfLcomp45009_c0_seq1, OfLcomp45009_c0_seq2, OfLcomp4674_c1_seq1, OfLcomp4674_c1_seq2, OfLcomp4674_c1_seq3, OfLcomp4674_c1_seq4, OfLcomp470459_c0_seq1, OfLcomp50471_c0_seq1, OfLcomp58932_c0_seq1, OfLcomp58932_c0_seq2, OfLcomp58932_c0_seq3, OfLcomp58932_c0_seq4, OfLcomp58932_c0_seq5, OfLcomp58932_c0_seq6, OfLcomp58932_c0_seq7, OfLcomp5968_c0_seq1, OfLcomp5968_c0_seq2, OfLcomp6003_c0_seq1, OfLcomp6555_c0_seq1, OfLcomp6555_c0_seq2, OfLcomp787892_c0_seq1, OfLcomp80529_c0_seq1, OfLcomp86647_c0_seq1, OfLcomp93653_c0_seq1, OfLcomp96819_c0_seq1, OfLcomp96819_c0_seq2